Organism: Ramphastos sulfuratus. Proteins placed by automatic annotation (unreviewed entries).

Member: N-acylneuraminate cytidylyltransferase (EC 2.7.7.43). Genes: Cmas (RAMSUL_R04009, A0A852BYA5)
  an N-acylneuraminate + CTP = a CMP-N-acyl-beta-neuraminate + diphosphate [RHEA:11344]

Pathway: N-acetylneuraminate metabolism (amino-sugar metabolism) in Ramphastos sulfuratus.
